RNA biosynthesis > DNA-dependent RNA polymerase (Pol) complexes > Pol I-V shared regulatory components
Capsicum annuum, MapMan bin assignment (PLAZA 5.0)

Identifier: 15.1.6
Parent bin: RNA biosynthesis > DNA-dependent RNA polymerase (Pol) complexes
Child terms with annotated genes: RNA biosynthesis > DNA-dependent RNA polymerase (Pol) complexes > Pol I-V shared regulatory components > subunit 3 (1); RNA biosynthesis > DNA-dependent RNA polymerase (Pol) complexes > Pol I-V shared regulatory components > subunit 12 (1); RNA biosynthesis > DNA-dependent RNA polymerase (Pol) complexes > Pol I-V shared regulatory components > subunit 4 (2); RNA biosynthesis > DNA-dependent RNA polymerase (Pol) complexes > Pol I-V shared regulatory components > subunit 5 (4); RNA biosynthesis > DNA-dependent RNA polymerase (Pol) complexes > Pol I-V shared regulatory components > subunit 6 (1); RNA biosynthesis > DNA-dependent RNA polymerase (Pol) complexes > Pol I-V shared regulatory components > subunit 7 (5); RNA biosynthesis > DNA-dependent RNA polymerase (Pol) complexes > Pol I-V shared regulatory components > subunit 8 (2); RNA biosynthesis > DNA-dependent RNA polymerase (Pol) complexes > Pol I-V shared regulatory components > subunit 10 (1); RNA biosynthesis > DNA-dependent RNA polymerase (Pol) complexes > Pol I-V shared regulatory components > subunit 11 (3)

RNA biosynthesis > DNA-dependent RNA polymerase (Pol) complexes > Pol I-V shared regulatory components > subunit 3 (1):
CAN.G184.18

RNA biosynthesis > DNA-dependent RNA polymerase (Pol) complexes > Pol I-V shared regulatory components > subunit 12 (1):
- CAN.G904.11

RNA biosynthesis > DNA-dependent RNA polymerase (Pol) complexes > Pol I-V shared regulatory components > subunit 4 (2):
CAN.G1456.5, CAN.G1463.20

RNA biosynthesis > DNA-dependent RNA polymerase (Pol) complexes > Pol I-V shared regulatory components > subunit 5 (4):
- CAN.G134.219
- CAN.G1563.11
- CAN.G905.5
- CAN.G911.33

RNA biosynthesis > DNA-dependent RNA polymerase (Pol) complexes > Pol I-V shared regulatory components > subunit 6 (1):
- CAN.G97.6

RNA biosynthesis > DNA-dependent RNA polymerase (Pol) complexes > Pol I-V shared regulatory components > subunit 7 (5):
CAN.G1007.17, CAN.G1007.18, CAN.G141.22, CAN.G2602.2, CAN.G650.21

RNA biosynthesis > DNA-dependent RNA polymerase (Pol) complexes > Pol I-V shared regulatory components > subunit 8 (2):
CAN.G404.51, CAN.G700.31

RNA biosynthesis > DNA-dependent RNA polymerase (Pol) complexes > Pol I-V shared regulatory components > subunit 10 (1):
- CAN.G874.5

RNA biosynthesis > DNA-dependent RNA polymerase (Pol) complexes > Pol I-V shared regulatory components > subunit 11 (3):
CAN.G1186.33, CAN.G631.46, CAN.G696.7
